Organism: Oryza sativa Japonica Group

Ligands in cell-cell communication lists:
ARF (ADP-ribosylation factor 2): listed by PlantPhoneDB; from orthologs
C7IXQ3: listed by PlantPhoneDB; from orthologs
C7J9G0: listed by PlantPhoneDB; from orthologs
C7J9K5: listed by PlantPhoneDB; from orthologs
GPA1 (Guanine nucleotide-binding protein alpha-1 subunit): listed by PlantPhoneDB; from orthologs
GSTF1 (Probable glutathione S-transferase GSTF1): listed by PlantPhoneDB; from orthologs
GSTF2 (Probable glutathione S-transferase GSTF2): listed by PlantPhoneDB; from orthologs
HSP81-1 (Heat shock protein 81-1): listed by PlantPhoneDB; from orthologs
HSP81-2 (Heat shock protein 81-2): listed by PlantPhoneDB; from orthologs
HSP81-3 (Heat shock protein 81-3): listed by PlantPhoneDB; from orthologs
Os01g0110800: listed by PlantPhoneDB; from orthologs
Os01g0158600: listed by PlantPhoneDB; from orthologs
Os01g0160200: listed by PlantPhoneDB; from orthologs
Os01g0163000: listed by PlantPhoneDB; from orthologs
Os01g0265100: listed by PlantPhoneDB; from orthologs
Os01g0369700: listed by PlantPhoneDB; from orthologs
Os01g0370200: listed by PlantPhoneDB; from orthologs
Os01g0371500: listed by PlantPhoneDB; from orthologs
Os01g0372400: listed by PlantPhoneDB; from orthologs
Os01g0374000: listed by PlantPhoneDB; from orthologs
Os01g0729400: listed by PlantPhoneDB; from orthologs
Os01g0801500: listed by PlantPhoneDB; from orthologs
Os01g0813400 (ADP-ribosylation factor 1): listed by PlantPhoneDB; from orthologs
Os02g0153200: listed by PlantPhoneDB; from orthologs
Os02g0153400: listed by PlantPhoneDB; from orthologs
Os02g0153700: listed by PlantPhoneDB; from orthologs
Os02g0153900: listed by PlantPhoneDB; from orthologs
Os02g0154200: listed by PlantPhoneDB; from orthologs
Os03g0135300: listed by PlantPhoneDB; from orthologs
Os04g0349700: listed by PlantPhoneDB; from orthologs
Os04g0480500: listed by PlantPhoneDB; from orthologs
Os04g0649900: listed by PlantPhoneDB; from orthologs
Os05g0104200: listed by PlantPhoneDB; from orthologs
Os05g0104700: listed by PlantPhoneDB; from orthologs
Os05g0495900: listed by PlantPhoneDB; from orthologs
Os06g0687600: listed by PlantPhoneDB; from orthologs
Os06g0716700: listed by PlantPhoneDB; from orthologs
Os08g0425700: listed by PlantPhoneDB; from orthologs
Os08g0505900: listed by PlantPhoneDB; from orthologs
Os09g0394900: listed by PlantPhoneDB; from orthologs
Os09g0482200: listed by PlantPhoneDB; from orthologs
Os12g0211500: listed by PlantPhoneDB; from orthologs
Os12g0222900: listed by PlantPhoneDB; from orthologs
Q0D9G9: listed by PlantPhoneDB; from orthologs
Q0DLF8: listed by PlantPhoneDB; from orthologs
Q0E3R7: listed by PlantPhoneDB; from orthologs
Q0JQH1: listed by PlantPhoneDB; from orthologs
Q0JQY4: listed by PlantPhoneDB; from orthologs
Q2QVT8: listed by PlantPhoneDB; from orthologs
Q5VR20: listed by PlantPhoneDB; from orthologs
Q5Z664: listed by PlantPhoneDB; from orthologs
Q5Z675: listed by PlantPhoneDB; from orthologs
Q5ZCM3: listed by PlantPhoneDB; from orthologs
Q5ZEK5: listed by PlantPhoneDB; from orthologs
Q653X6: listed by PlantPhoneDB; from orthologs
Q66RK3: listed by PlantPhoneDB; from orthologs
Q67IT1: listed by PlantPhoneDB; from orthologs
Q67IT6: listed by PlantPhoneDB; from orthologs
Q67IT8: listed by PlantPhoneDB; from orthologs
Q67IT9: listed by PlantPhoneDB; from orthologs
Q6ET42: listed by PlantPhoneDB; from orthologs
Q6H7T6: listed by PlantPhoneDB; from orthologs
Q6I5I5: listed by PlantPhoneDB; from orthologs
Q75K58: listed by PlantPhoneDB; from orthologs
Q75M20: listed by PlantPhoneDB; from orthologs
Q7XKS4: listed by PlantPhoneDB; from orthologs
Q8LJN7: listed by PlantPhoneDB; from orthologs
Q8S5X7: listed by PlantPhoneDB; from orthologs
Q9AS53: listed by PlantPhoneDB; from orthologs
Q9LGK8: listed by PlantPhoneDB; from orthologs
Q9LGL4: listed by PlantPhoneDB; from orthologs
Q9LGN1: listed by PlantPhoneDB; from orthologs
RPS27AA (Ubiquitin-ribosomal protein eS31z fusion protein): listed by PlantPhoneDB; from orthologs
RPS27AB (Ubiquitin-ribosomal protein eS31y fusion protein): listed by PlantPhoneDB; from orthologs
Ub-CEP52-1 (Ubiquitin-ribosomal protein eL40z fusion protein): listed by PlantPhoneDB; from orthologs
Ub-CEP52-2 (Ubiquitin-ribosomal protein eL40y fusion protein): listed by PlantPhoneDB; from orthologs

Receptor: Q5Z8A9